2885351.3 (emmamglass/ProbioticsAndWomensHealth): Fatty acid elongation
Organism: Hominisplanchenecus faecis
7 reactions and 1 gene.
The model file names no subsystems; reactions are grouped by the subsystem or pathway that their identifiers have in BiGG, VMH, KEGG or MetaCyc, so a group may be only a fragment of its pathway.
Gene identifiers with a prefix, such as dex:HWD60_13890, appear to be sequence matches in KEGG and can belong to other species.

- (S)-Hydroxyoctanoyl-CoA ⇌ (2E)-Octenoyl-CoA + H2O in the cytosol. Enoyl-Coa Hydratase (C8:0) (EC 4.2.1.17, 4.2.1.74), encoded by dex:HWD60_13890.
- (S)-Hydroxyhexanoyl-CoA ⇌ (2E)-Hexenoyl-CoA + H2O in the cytosol. Enoyl-Coa Hydratase (C6:0) (EC 4.2.1.-, 4.2.1.17, 4.2.1.74), encoded by dex:HWD60_13890.
- (S)-3-Hydroxytetradecanoyl-CoA ⇌ (2E)-Tetradecenoyl-CoA + H2O in the cytosol. Enoyl-Coa Hydratase (C14:0) (EC 4.2.1.17, 4.2.1.74), encoded by dex:HWD60_13890.
- (S)-3-Hydroxydodecanoyl-CoA ⇌ (2E)-Dodecenoyl-CoA + H2O in the cytosol. Enoyl-Coa Hydratase (C12:0) (EC 4.2.1.17, 4.2.1.74), encoded by dex:HWD60_13890.
- (S)-Hydroxydecanoyl-CoA ⇌ (2E)-Decenoyl-CoA + H2O in the cytosol. Enoyl-Coa Hydratase (C10:0) (EC 4.2.1.17, 4.2.1.74), encoded by dex:HWD60_13890.
- (S)-3-Hydroxyacyl-CoA ⇌ trans-2-Enoyl-CoA + H2O in the cytosol. (3S)-3-Hydroxyacyl-CoA hydro-lyase (EC 4.2.1.-, 4.2.1.134, 4.2.1.17), encoded by dex:HWD60_13890.
- (S)-3-Hydroxyhexadecanoyl-CoA ⇌ (2E)-Hexadecenoyl-CoA + H2O in the cytosol. Enoyl-Coa Hydratase (C16:0) (EC 4.2.1.17, 4.2.1.74), encoded by dex:HWD60_13890.